Organism: Marinicauda algicola. Proteins placed by automatic annotation (unreviewed entries).

Member: long-chain-acyl-CoA dehydrogenase (EC 1.3.8.8); medium-chain acyl-CoA dehydrogenase (EC 1.3.8.7). Genes: E5163_05660 (A0A4S2H4L9)
  a long-chain 2,3-saturated fatty acyl-CoA + oxidized [electron-transfer flavoprotein] + H(+) = a long-chain (2E)-enoyl-CoA + reduced [electron-transfer flavoprotein] [RHEA:17721]
  a medium-chain 2,3-saturated fatty acyl-CoA + oxidized [electron-transfer flavoprotein] + H(+) = a medium-chain (2E)-enoyl-CoA + reduced [electron-transfer flavoprotein] [RHEA:14477]
Member: 3-hydroxyacyl-CoA dehydrogenase (EC 1.1.1.35). Genes: E5163_10410 (A0A4S2GYI6), E5163_05670 (A0A4S2H4Q7)
  a (3S)-3-hydroxyacyl-CoA + NAD(+) = a 3-oxoacyl-CoA + NADH + H(+) [RHEA:22432]
Other members. Genes: E5163_00685 (A0A4S2H2X9)

Pathway: fatty acid beta-oxidation (lipid metabolism) in Marinicauda algicola.
